DUMP biosynthesis in Komagataella phaffii GS115

Class: Pyrimidine metabolism. Proteins placed by automatic annotation (unreviewed entries).

Sub-pathway: dUMP from dCTP (dUTP route)
Step 2 of 2: dUTP diphosphatase (EC 3.6.1.23). Genes: PAS_chr2-1_0478 (C4R0T4)
  dUTP + H2O = dUMP + diphosphate + H(+) [RHEA:10248]
